Organism: Spirodela polyrhiza
Source: MapMan bin assignment (PLAZA 5.0)

Genes assigned to this bin (1):
- Spipo5G0067300

MapMan bin: Protein homeostasis > ubiquitin-proteasome system > 26S proteasome > 19S regulatory particle > non-ATPase components > regulatory component RPN12
Identifier: 19.2.5.2.2.11
Parent bin: Protein homeostasis > ubiquitin-proteasome system > 26S proteasome > 19S regulatory particle > non-ATPase components
